Glycine, serine and threonine metabolism - Tannerella forsythia
KEGG pathway tfo00260
Organism: Tannerella forsythia (Prokaryotes > Bacteria > Bacteroidota > Tannerella)
Projected from a reference pathway through KEGG orthologs, so not all of it need apply to this organism.
Class: Metabolism > Amino acid metabolism

[Glycine cleavage system (module M00621, complete in this genome)]
1) Glycine + Lipoylprotein <=> [Protein]-S8-aminomethyldihydrolipoyllysine + CO2 (R03425, EC 1.4.4.2). Catalysed by glycine cleavage system P protein (glycine dehydrogenase): gcvP (BFO_2867).
2) [Protein]-S8-aminomethyldihydrolipoyllysine + Tetrahydrofolate <=> Dihydrolipoylprotein + 5,10-Methylenetetrahydrofolate + Ammonia (R04125, EC 2.1.2.10). Catalysed by glycine cleavage system T protein (aminomethyltransferase): gcvT (BFO_2929).
3) Dihydrolipoylprotein => Lipoylprotein. Dihydrolipoylprotein + NAD+ <=> Lipoylprotein + NADH + H+ (R03815, EC 1.8.1.4). Catalysed by dihydrolipoyl dehydrogenase: lpdA (BFO_3055).
4) From the substrate of step 2: Glycine + Tetrahydrofolate => Ammonia + 5,10-Methylenetetrahydrofolate. Glycine + Tetrahydrofolate + NAD+ <=> 5,10-Methylenetetrahydrofolate + Ammonia + CO2 + NADH + H+ (R01221, EC 1.4.1.27). Catalysed by glycine cleavage system P protein (glycine dehydrogenase): gcvP; dihydrolipoyl dehydrogenase: lpdA; glycine cleavage system T protein (aminomethyltransferase): gcvT; glycine cleavage system H protein: gcvH (BFO_1113).

[Threonine biosynthesis, aspartate => homoserine => threonine (module M00018, partly present)]
1) L-Aspartate => 4-Phospho-L-aspartate. ATP + L-Aspartate <=> ADP + 4-Phospho-L-aspartate (R00480, EC 2.7.2.4). Catalysed by aspartate kinase: BFO_0717; bifunctional aspartokinase / homoserine dehydrogenase 1: BFO_3153.
2) 4-Phospho-L-aspartate => L-Aspartate 4-semialdehyde. L-Aspartate 4-semialdehyde + Orthophosphate + NADP+ <=> 4-Phospho-L-aspartate + NADPH + H+ (R02291, EC 1.2.1.11). Catalysed by aspartate-semialdehyde dehydrogenase: asd (BFO_1138).
3) L-Aspartate 4-semialdehyde <=> L-Homoserine. L-Homoserine + NAD+ <=> L-Aspartate 4-semialdehyde + NADH + H+ (R01773, EC 1.1.1.3). Catalysed by bifunctional aspartokinase / homoserine dehydrogenase 1: BFO_3153. Alternatively: L-Homoserine + NADP+ <=> L-Aspartate 4-semialdehyde + NADPH + H+ (R01775, EC 1.1.1.3). Catalysed by bifunctional aspartokinase / homoserine dehydrogenase 1: BFO_3153.
4) L-Homoserine => O-Phospho-L-homoserine. Reaction R01771. No gene is listed for this step.
5) O-Phospho-L-homoserine => L-Threonine. Reaction R01466. No gene is listed for this step.

[Serine biosynthesis, glycerate-3P => serine (module M00020, partly present)]
1) 3-Phospho-D-glycerate <=> 3-Phosphonooxypyruvate. 3-Phospho-D-glycerate + NAD+ <=> 3-Phosphonooxypyruvate + NADH + H+ (R01513, EC 1.1.1.95). Catalysed by D-3-phosphoglycerate dehydrogenase / 2-oxoglutarate reductase: BFO_0195.
2) 3-Phosphonooxypyruvate <=> O-Phospho-L-serine. O-Phospho-L-serine + 2-Oxoglutarate <=> 3-Phosphonooxypyruvate + L-Glutamate (R04173, EC 2.6.1.52). Catalysed by phosphoserine aminotransferase: serC (BFO_0193).
3) O-Phospho-L-serine => L-Serine. Reaction R00582. No gene is listed for this step.

[Further reactions]
Glycine <=> L-Serine. 5,10-Methylenetetrahydrofolate + Glycine + H2O <=> Tetrahydrofolate + L-Serine (R00945, EC 2.1.2.1). Catalysed by glycine hydroxymethyltransferase: glyA (BFO_1924).
L-Serine => Pyruvate. L-Serine <=> Pyruvate + Ammonia (R00220, EC 4.3.1.17). Catalysed by L-serine dehydratase: BFO_1742.
Glycine <=> L-2-Amino-3-oxobutanoic acid. Acetyl-CoA + Glycine <=> CoA + L-2-Amino-3-oxobutanoic acid (R00371, EC 2.3.1.29). Catalysed by glycine C-acetyltransferase: kbl (BFO_2989).
L-Allothreonine => L-2-Amino-3-oxobutanoic acid. L-Allothreonine + NADP+ <=> L-2-Amino-3-oxobutanoic acid + NADPH + H+ (R10851, EC 1.1.1.381). Catalysed by 3-hydroxy acid dehydrogenase / malonic semialdehyde reductase: sdh (BFO_2016).
L-Serine => Phosphatidylserine. CDP-diacylglycerol + L-Serine <=> CMP + Phosphatidylserine (R01800, EC 2.7.8.8). Catalysed by CDP-diacylglycerol---serine O-phosphatidyltransferase: BFO_1902.
L-Serine => L-Tryptophan. L-Serine + Indoleglycerol phosphate <=> L-Tryptophan + D-Glyceraldehyde 3-phosphate + H2O (R02722, EC 4.2.1.20). Catalysed by tryptophan synthase beta chain: BFO_0802.
2-Phospho-D-glycerate <=> 3-Phospho-D-glycerate (R01518, EC 5.4.2.12). Catalysed by 2,3-bisphosphoglycerate-independent phosphoglycerate mutase: gpmI (BFO_0709); 2,3-bisphosphoglycerate-independent phosphoglycerate mutase: BFO_3154.

[Modules complete in this genome]
Glycine cleavage system (M00621)
